One subsystem of EMBL GEMs Thermoflavimicrobium dichotomicum DSM 44778, a genome-scale metabolic model of Thermoflavimicrobium dichotomicum DSM 44778: 3 reactions and 4 genes.
The model file names no subsystems; reactions are grouped by the subsystem or pathway that their identifiers have in BiGG, VMH, KEGG or MetaCyc, so a group may be only a fragment of its pathway.

1. Amidase, EC 3.5.1.4
   H2O + Acetamide -> Acetate + Ammonium  (cytosol)
   Genes: WP_093231801.1

2. Choline dehydrogenase, EC 1.1.1.1
   Choline + NAD+ -> Betaine aldehyde + H+ + NADH  (cytosol)
   Genes: WP_093231485.1 or WP_093231635.1

3. D amino acid oxidase, EC 1.4.3.3
   D-Alanine + H2O + O2 -> Hydrogen peroxide + Ammonium + Pyruvate  (cytosol)
   Genes: WP_093228875.1

Genes: WP_093231801.1, WP_093231485.1, WP_093231635.1, WP_093228875.1

Subsystem: Other Amino Acid Metabolism